MapMan bin: Lipid metabolism > glycerolipid biosynthesis > triacylglycerol > acyl-CoA:diacylglycerol acyltransferase activities
Species: Cardamine hirsuta
Database: MapMan bin assignment (PLAZA 5.0)
Identifier: 5.2.3.1
Parent bin: Lipid metabolism > glycerolipid biosynthesis > triacylglycerol
Child terms with annotated genes: Lipid metabolism > glycerolipid biosynthesis > triacylglycerol > acyl-CoA:diacylglycerol acyltransferase activities > acyl-CoA:diacylglycerol acyltransferase (DGAT1) (1); Lipid metabolism > glycerolipid biosynthesis > triacylglycerol > acyl-CoA:diacylglycerol acyltransferase activities > acyl-CoA:diacylglycerol acyltransferase (DGAT2) (1); Lipid metabolism > glycerolipid biosynthesis > triacylglycerol > acyl-CoA:diacylglycerol acyltransferase activities > cytosolic acyl-CoA:diacylglycerol acyltransferase (DGAT3) (2)

Lipid metabolism > glycerolipid biosynthesis > triacylglycerol > acyl-CoA:diacylglycerol acyltransferase activities > acyl-CoA:diacylglycerol acyltransferase (DGAT1) (1):
- CARHR109890

Lipid metabolism > glycerolipid biosynthesis > triacylglycerol > acyl-CoA:diacylglycerol acyltransferase activities > acyl-CoA:diacylglycerol acyltransferase (DGAT2) (1):
CARHR161100

Lipid metabolism > glycerolipid biosynthesis > triacylglycerol > acyl-CoA:diacylglycerol acyltransferase activities > cytosolic acyl-CoA:diacylglycerol acyltransferase (DGAT3) (2):
CARHR037910 CARHR041400
